Organism: Cardamine hirsuta
Source: MapMan bin assignment (PLAZA 5.0)

Writer component BMI1 (2):
CARHR006460, CARHR124050

Writer component RING1 (4):
CARHR003100, CARHR178920, CARHR179020, CARHR215110

Regulatory component EMF1 (1):
CARHR201690

Component LHP1 (1):
CARHR195490

LHP1-regulatory component ELP1 (1):
CARHR153710

MapMan bin: Chromatin organisation > post-translational histone modification > PRC1 bifunctional histone ubiquitination and methylation reader complex > core components
Identifier: 12.3.6.1
Parent bin: Chromatin organisation > post-translational histone modification > PRC1 bifunctional histone ubiquitination and methylation reader complex
Child terms with annotated genes: Chromatin organisation > post-translational histone modification > PRC1 bifunctional histone ubiquitination and methylation reader complex > core components > modification writer component BMI1 (2); Chromatin organisation > post-translational histone modification > PRC1 bifunctional histone ubiquitination and methylation reader complex > core components > modification writer component RING1 (4); Chromatin organisation > post-translational histone modification > PRC1 bifunctional histone ubiquitination and methylation reader complex > core components > regulatory component EMF1 (1); Chromatin organisation > post-translational histone modification > PRC1 bifunctional histone ubiquitination and methylation reader complex > core components > modification reader component LHP1 (1); Chromatin organisation > post-translational histone modification > PRC1 bifunctional histone ubiquitination and methylation reader complex > core components > LHP1-regulatory component ELP1 (1)
